Hydrogen sulfide biosynthesis in Brucella daejeonensis

Class: Sulfur metabolism. Proteins placed by automatic annotation (unreviewed entries).

Sub-pathway: sulfite from sulfate
Step 1 of 3: sulfate adenylyltransferase (EC 2.7.7.4). Genes: cysD (FHS76_000013, A0A7W9AT86)
  sulfate + ATP + H(+) = adenosine 5'-phosphosulfate + diphosphate [RHEA:18133]
Step 1 of 3: sulfate adenylyltransferase (EC 2.7.7.4); adenylyl-sulfate kinase (EC 2.7.1.25). Genes: cysC (FHS76_000012, A0A7W9ATS0)
  sulfate + ATP + H(+) = adenosine 5'-phosphosulfate + diphosphate [RHEA:18133]
  adenosine 5'-phosphosulfate + ATP = 3'-phosphoadenylyl sulfate + ADP + H(+) [RHEA:24152]
